MapMan bin: Vesicle trafficking > ER export trafficking > vesicle tethering > TRAPP-I tethering complex > component TRAPPC5/TRS31
Species: Quercus lobata
Database: MapMan bin assignment (PLAZA 5.0)
Identifier: 22.1.3.1.5
Parent bin: Vesicle trafficking > ER export trafficking > vesicle tethering > TRAPP-I tethering complex

Genes assigned to this bin (1):
- QL02p092713
